Organism: Populus trichocarpa
Source: MapMan bin assignment (PLAZA 5.0)

Component (5):
- LOC18098100 (transcription factor E2FB)
- LOC7460071 (transcription factor E2FB)
- LOC7465237 (transcription factor E2FA)
- LOC7466004 (transcription factor E2FA)
- LOC7490654 (transcription factor E2FC)

Component DPa/b (2):
LOC18100155, LOC7466948

MapMan bin: Cell cycle organisation > cell cycle control > regulation > MuvB/DREAM regulatory complexes > E2F-DP dimer
Identifier: 13.1.2.1.4
Parent bin: Cell cycle organisation > cell cycle control > regulation > MuvB/DREAM regulatory complexes
Child terms with annotated genes: Cell cycle organisation > cell cycle control > regulation > MuvB/DREAM regulatory complexes > E2F-DP dimer > component E2F (5); Cell cycle organisation > cell cycle control > regulation > MuvB/DREAM regulatory complexes > E2F-DP dimer > component DPa/b (2)
